Glycine biosynthesis in Nostoc edaphicum CCNP1411

Class: Amino-acid biosynthesis. Proteins placed by automatic annotation (unreviewed entries).

Sub-pathway: glycine from L-serine
Step 1 of 1: glycine hydroxymethyltransferase (EC 2.1.2.1). Genes: glyA (HUN01_17705, A0A7D7R4B1)
  (6R)-5,10-methylene-5,6,7,8-tetrahydrofolate + glycine + H2O = (6S)-5,6,7,8-tetrahydrofolate + L-serine [RHEA:15481]
